IL20RB
Organism: Sus scrofa

Ligands in cell-cell communication lists:
IL19: listed by ConnectomeDB2025; inferred from the human pair; PMID 11564763, 12351624
IL20: listed by ConnectomeDB2025; inferred from the human pair; PMID 11163236, 11564763, 12351624, 14580208
IL24: listed by ConnectomeDB2025; inferred from the human pair; PMID 11564763, 11706020, 12351624, 20061404